A KEGG organism pathway
Organism: Roseomonas gilardii (Prokaryotes > Bacteria > Alphaproteobacteria > Roseomonas)
Projected from a reference pathway through KEGG orthologs, so not all of it need apply to this organism.

[Reactions]
* Palmitoyl-CoA => 3-Dehydrosphinganine. Palmitoyl-CoA + L-Serine <=> 3-Dehydrosphinganine + CoA + CO2 (R01281, EC 2.3.1.50). Catalysed by serine palmitoyltransferase: RGI145_20110.
* 3-Dehydrosphinganine => Oxidized ceramide. 3-Dehydrosphinganine + Acyl-CoA <=> Oxidized ceramide + CoA (R13552, EC 2.3.1.-). Catalysed by bacterial ceramide synthase: RGI145_20165.
* Oxidized ceramide <=> Dihydroceramide (R13564, EC 1.-.-.-). Catalysed by ceramide reductase: RGI145_20075.
* Digalactosylceramide => Galactosylceramide. Digalactosylceramide + H2O <=> Galactosylceramide + D-Galactose (R04019, EC 3.2.1.22). Catalysed by alpha-galactosidase: RGI145_20980.
* Sulfatide => Galactosylceramide. Sulfatide + H2O <=> Galactosylceramide + Sulfate (R04856, EC 3.1.6.1). Catalysed by arylsulfatase: RGI145_21475.
* alpha-D-Galactosyl-(1->4)-beta-D-galactosyl-(1->4)-beta-D-glucosyl-(1<->1)-ceramide => Lactosylceramide. alpha-D-Galactosyl-(1->4)-beta-D-galactosyl-(1->4)-beta-D-glucosyl-(1<->1)-ceramide + H2O <=> D-Galactose + Lactosylceramide (R03618, EC 3.2.1.22). Catalysed by alpha-galactosidase: RGI145_20980.

This pathway is Sphingolipid metabolism - Roseomonas gilardii.
KEGG pathway rgi00600
Class: Metabolism > Lipid metabolism
